Organism: Eucalyptus grandis
Source: MapMan bin assignment (MapMan 3, Phytozome 201)

Genes assigned to this bin (1):
- LOC104433410 (50S ribosomal protein L17, chloroplastic)

MapMan bin: protein > synthesis > ribosomal protein > prokaryotic > chloroplast > 50S subunit > L17
Identifier: 29.2.1.1.1.2.17
Parent bin: protein > synthesis > ribosomal protein > prokaryotic > chloroplast > 50S subunit
